# Chloroalkane and chloroalkene degradation - Dactylococcopsis salina
KEGG pathway dsl00625
Organism: Dactylococcopsis salina (Prokaryotes > Bacteria > Cyanobacteriota > Dactylococcopsis)
The steps and any description are KEGG's general ones. This genome's genes are matched to them by orthology.
Only part of this genome's gene assignments is listed here.
Class: Metabolism > Xenobiotics biodegradation and metabolism

Reactions
Chloroacetaldehyde => Chloroacetic acid. Chloroacetaldehyde + NAD+ + H2O <=> Chloroacetic acid + NADH + H+ (R05286, EC 1.2.1.3). Catalysed by aldehyde dehydrogenase (NAD+): Dacsa_2552.
trans-3-Chloro-2-propene-1-ol => trans-3-Chloroallyl aldehyde. trans-3-Chloro-2-propene-1-ol + NAD+ <=> trans-3-Chloroallyl aldehyde + NADH + H+ (R05233, EC 1.1.1.1). Catalysed by acetaldehyde dehydrogenase / alcohol dehydrogenase: Dacsa_1752.
trans-3-Chloroallyl aldehyde => trans-3-Chloroacrylic acid. trans-3-Chloroallyl aldehyde + H2O <=> trans-3-Chloroacrylic acid + 2 H+ (R05237, EC 1.2.1.3). Catalysed by aldehyde dehydrogenase (NAD+): Dacsa_2552.
cis-3-Chloro-2-propene-1-ol => cis-3-Chloroallyl aldehyde. cis-3-Chloro-2-propene-1-ol + NAD+ <=> cis-3-Chloroallyl aldehyde + NADH + H+ (R05234, EC 1.1.1.1). Catalysed by acetaldehyde dehydrogenase / alcohol dehydrogenase: Dacsa_1752.
cis-3-Chloroallyl aldehyde => cis-3-Chloroacrylic acid. cis-3-Chloroallyl aldehyde + H2O <=> cis-3-Chloroacrylic acid + 2 H+ (R05238, EC 1.2.1.3). Catalysed by aldehyde dehydrogenase (NAD+): Dacsa_2552.
